Organism: Triticum turgidum
Source: MapMan bin assignment (PLAZA 5.0)

Component (2):
TRITD5Av1G071600 TRITD5Bv1G061930

Component (2):
TRITD1Av1G083170, TRITD1Bv1G080450

Component (2):
TRITD7Av1G176630 TRITD7Bv1G138320

Component (2):
TRITD5Av1G198890, TRITD5Bv1G192470

Component (4):
TRITD6Bv1G216540, TRITD5Av1G038700, TRITD5Bv1G036310, TRITD6Av1G217790

MapMan bin: Protein biosynthesis > translation initiation > Pre-Initiation Complex (PIC) module > eIF2 Met-tRNA binding factor activity > eIF2-GDP recycling complex (eIF2B)
Identifier: 17.4.1.2.3
Parent bin: Protein biosynthesis > translation initiation > Pre-Initiation Complex (PIC) module > eIF2 Met-tRNA binding factor activity
Child terms with annotated genes: Protein biosynthesis > translation initiation > Pre-Initiation Complex (PIC) module > eIF2 Met-tRNA binding factor activity > eIF2-GDP recycling complex (eIF2B) > component eIF2B-alpha (2); Protein biosynthesis > translation initiation > Pre-Initiation Complex (PIC) module > eIF2 Met-tRNA binding factor activity > eIF2-GDP recycling complex (eIF2B) > component eIF2B-beta (2); Protein biosynthesis > translation initiation > Pre-Initiation Complex (PIC) module > eIF2 Met-tRNA binding factor activity > eIF2-GDP recycling complex (eIF2B) > component eIF2B-gamma (2); Protein biosynthesis > translation initiation > Pre-Initiation Complex (PIC) module > eIF2 Met-tRNA binding factor activity > eIF2-GDP recycling complex (eIF2B) > component eIF2B-delta (2); Protein biosynthesis > translation initiation > Pre-Initiation Complex (PIC) module > eIF2 Met-tRNA binding factor activity > eIF2-GDP recycling complex (eIF2B) > component eIF2B-epsilon (4)
